Polyketide sugar unit biosynthesis - Halopseudomonas maritima
KEGG pathway harr00523
Organism: Halopseudomonas maritima (Prokaryotes > Bacteria > other Gammaproteobacteria > Halopseudomonas)
Projected from a reference pathway through KEGG orthologs, so not all of it need apply to this organism.
Class: Metabolism > Metabolism of terpenoids and polyketides

dTDP-L-Rha biosynthesis, Glc-1P => dTDP-L-Rha (module M00793, complete in this genome)
1) D-Glucose 1-phosphate => dTDP-glucose. dTTP + D-Glucose 1-phosphate <=> Diphosphate + dTDP-glucose (R02328, EC 2.7.7.24). Catalysed by glucose-1-phosphate thymidylyltransferase: rfbA (HV822_14595).
2) dTDP-glucose => dTDP-4-oxo-6-deoxy-D-glucose. dTDP-glucose <=> dTDP-4-oxo-6-deoxy-D-glucose + H2O (R06513, EC 4.2.1.46). Catalysed by dTDP-glucose 4,6-dehydratase: rfbB (HV822_14600).
3) dTDP-4-oxo-6-deoxy-D-glucose <=> dTDP-4-dehydro-beta-L-rhamnose (R06514, EC 5.1.3.13). Catalysed by dTDP-4-dehydrorhamnose 3,5-epimerase: rfbC (HV822_14590).
4) dTDP-4-dehydro-beta-L-rhamnose => dTDP-L-rhamnose. dTDP-L-rhamnose + NADP+ <=> dTDP-4-dehydro-beta-L-rhamnose + NADPH + H+ (R02777, EC 1.1.1.133). Catalysed by dTDP-4-dehydrorhamnose reductase: HV822_06880, rfbD (HV822_14585).

Modules complete in this genome
dTDP-L-Rha biosynthesis, Glc-1P => dTDP-L-Rha (M00793)
